Pathway: Caprolactam degradation - Erwinia persicina
KEGG pathway epe00930
Organism: Erwinia persicina (Prokaryotes > Bacteria > Enterobacteria > Erwinia)
The steps and any description are KEGG's general ones. This genome's genes are matched to them by orthology.
Class: Metabolism > Xenobiotics biodegradation and metabolism

Reactions
epsilon-Caprolactone => 6-Hydroxyhexanoic acid. epsilon-Caprolactone + H2O <=> 6-Hydroxyhexanoic acid (R03751, EC 3.1.1.17). Catalysed by gluconolactonase: CI789_16635.
5-Carboxy-2-pentenoyl-CoA => (3S)-3-Hydroxyadipyl-CoA. 5-Carboxy-2-pentenoyl-CoA + H2O <=> (3S)-3-Hydroxyadipyl-CoA (R06942, EC 4.2.1.17). Catalysed by 3-hydroxyacyl-CoA dehydrogenase / enoyl-CoA hydratase / 3-hydroxybutyryl-CoA epimerase: fadJ (CI789_02945); 3-hydroxyacyl-CoA dehydrogenase / enoyl-CoA hydratase / 3-hydroxybutyryl-CoA epimerase / enoyl-CoA isomerase: CI789_17465.
(3S)-3-Hydroxyadipyl-CoA => 3-Oxoadipyl-CoA. (3S)-3-Hydroxyadipyl-CoA + NAD+ <=> 3-Oxoadipyl-CoA + NADH + H+ (R06941, EC 1.1.1.35). Catalysed by 3-hydroxyacyl-CoA dehydrogenase / enoyl-CoA hydratase / 3-hydroxybutyryl-CoA epimerase: fadJ; 3-hydroxyacyl-CoA dehydrogenase / enoyl-CoA hydratase / 3-hydroxybutyryl-CoA epimerase / enoyl-CoA isomerase: CI789_17465.
